# Protein modification > targeting peptide maturation > mitochondrion > MPP mitochondrial signal peptidase heterodimer > subunit beta

Organism: Amborella trichopoda
Source: MapMan bin assignment (PLAZA 5.0)

Genes assigned to this bin (2):
- ATR0749G047
- ATR0064G024

Identifier: 18.11.2.2.2
Parent bin: Protein modification > targeting peptide maturation > mitochondrion > MPP mitochondrial signal peptidase heterodimer
